One subsystem of EMBL GEMs Millisia brevis NBRC 105863, a genome-scale metabolic model of Millisia brevis NBRC 105863: 4 reactions and 6 genes.
The model file names no subsystems; reactions are grouped by the subsystem or pathway that their identifiers have in BiGG, VMH, KEGG or MetaCyc, so a group may be only a fragment of its pathway.

reaction | equation | compartment | EC | gene rule | PMID
L-alanine dehydrogenase | L-Alanine + H2O + NAD+ => H+ + NADH + Ammonium + Pyruvate | cytosol | 1.4.1.1 | WP_066911034.1 | -
Pyridoxal-5-phosphate synthase | Glyceraldehyde 3-phosphate + L-Glutamine + Alpha-D-Ribose 5-phosphate => L-Glutamate + H+ + 3 H2O + Phosphate + Pyridoxal 5'-phosphate | cytosol | - | WP_066903852.1 and WP_066903854.1 | -
Ornithine transacetylase | N2-Acetyl-L-ornithine + L-Glutamate <=> N-Acetyl-L-glutamate + Ornithine | cytosol | 2.3.1.35 | WP_084351900.1 or WP_084352431.1 | -
PUTA3 | L-Glutamate 5-semialdehyde + H2O + NAD+ => L-Glutamate + 2 H+ + NADH | cytosol | 1.2.1.88 | WP_066907590.1 | -

Genes: WP_066911034.1, WP_084351900.1, WP_084352431.1, WP_066903852.1, WP_066903854.1, WP_066907590.1

Subsystem: Amino Acid Metabolism